Organism: Homo sapiens

Predicted complexes listed under this subunit:
1. PROZ, [this subunit] [hu.MAP2]
2. INTS6L, NABP2, [this subunit] [hu.MAP3]
3. FOXC1, INTS1, INTS12, [this subunit] [hu.MAP3]
4. INTS6L, INTS3, NABP2, [this subunit] [hu.MAP3]
5. INTS6L, INTS3, NABP2, INIP, [this subunit] [hu.MAP3]
6. INTS6L, INTS3, MIGA1, NABP2, INIP, DIAPH3, [this subunit] [hu.MAP3]

Subunit: INTS6